One subsystem of AGORA2 Faecalibacterium cf prausnitzii KLE1255, a genome-scale metabolic model of Faecalibacterium cf prausnitzii KLE1255, version 2.01: 8 reactions and 14 genes.

- D-Altronate -> 2-Dehydro-3-deoxy-D-gluconate + H2O in the cytosol. altronate hydrolase (EC 4.2.1.7), encoded by 748224.3.peg.1864 or (748224.3.peg.392 and 748224.3.peg.393).
- 2-Dehydro-3-deoxy-D-gluconate + ATP -> 2-Dehydro-3-deoxy-D-gluconate 6-phosphate + ADP + H+ in the cytosol. 2-dehydro-3-deoxygluconokinase (EC 2.7.1.178, 2.7.1.45), encoded by 748224.3.peg.1822 or 748224.3.peg.2425 or 748224.3.peg.2638.
- D-glucuronate <-> D-Fructuronate in the cytosol. glucuronate isomerase (D-glucuronate) (EC 5.3.1.12), encoded by 748224.3.peg.1469 or 748224.3.peg.1866 or 748224.3.peg.390.
- D-Mannonate + NAD+ <-> D-Fructuronate + H+ + NADH in the cytosol. Mannonate oxidoreductase (EC 1.1.1.57), encoded by 748224.3.peg.70.
- D-Galacturonate <-> D-Tagaturonate in the cytosol. glucuronate isomerase (D-galacturonate) (EC 5.3.1.12), encoded by 748224.3.peg.1469 or 748224.3.peg.1866 or 748224.3.peg.390.
- D-Altronate + NAD+ <-> H+ + NADH + D-Tagaturonate in the cytosol. tagaturonate reductase (EC 1.1.1.58), encoded by 748224.3.peg.1865.
- D-Mannonate -> 2-Dehydro-3-deoxy-D-gluconate + H2O in the cytosol. D-mannonate hydrolyase (EC 4.2.1.8), encoded by 748224.3.peg.69.
- L-Ribulose 5-phosphate <-> L-Xylulose 5-phosphate in the cytosol. L-ribulose-5-phosphate 3-epimerase (EC 5.1.3.22, 5.-.-.-), encoded by 748224.3.367_38.peg or 748224.3.472_38.peg.

Genes: 748224.3.peg.1864, 748224.3.peg.392, 748224.3.peg.393, 748224.3.peg.1822, 748224.3.peg.2425, 748224.3.peg.2638, 748224.3.peg.1469, 748224.3.peg.1866, 748224.3.peg.390, 748224.3.peg.70, 748224.3.peg.69, 748224.3.367_38.peg, 748224.3.472_38.peg, 748224.3.peg.1865

Subsystem: Pentose and glucuronate interconversions